MapMan bin: DNA damage response > homologous recombination repair (HR) > Smc5-Smc6 complex > NSE1-NSE3-NSE4 subcomplex > ubiquitin ligase component NSE1
Species: Micromonas commoda
Database: MapMan bin assignment (PLAZA 5.0)
Identifier: 14.3.6.2.2
Parent bin: DNA damage response > homologous recombination repair (HR) > Smc5-Smc6 complex > NSE1-NSE3-NSE4 subcomplex

Genes assigned to this bin (1):
- MCO07G491
